Pathway: Base excision repair - Carboxydocella thermautotrophica
KEGG pathway cthm03410
Organism: Carboxydocella thermautotrophica (Prokaryotes > Bacteria > Clostridia > Carboxydocella)
Projected from a reference pathway through KEGG orthologs, so not all of it need apply to this organism.
Only part of this genome's gene assignments is listed here.
Class: Genetic Information Processing > Replication and repair

Genes
  CFE_0650: deoxyribonuclease IV [K01151; EC 3.1.21.2]
  CFE_2406: DNA-3-methyladenine glycosylase II [K01247; EC 3.2.2.21]
  CFE_0199: DNA ligase (NAD+) [K01972; EC 6.5.1.2]
  CFE_0686: DNA polymerase I [K02335; EC 2.7.7.7]
  CFE_1759: single-stranded-DNA-specific exonuclease [K07462; EC 3.1.-.-]
  CFE_0687: formamidopyrimidine-DNA glycosylase [K10563; EC 3.2.2.23, 4.2.99.18]
  CFE_2387: endonuclease III [K10773; EC 3.2.2.-, 4.2.99.18]
  CFE_2084: uracil-DNA glycosylase [K21929; EC 3.2.2.27]
